Organism: Carpinus fangiana
Source: MapMan bin assignment (PLAZA 5.0)

Genes assigned to this bin (9):
Cfa005189 Cfa005477 Cfa007139 Cfa007634 Cfa009837 Cfa017974 Cfa018212 Cfa024675 Cfa025011

MapMan bin: Solute transport > carrier-mediated transport > DMT superfamily > solute transporter (NIPA)
Identifier: 24.2.1.4
Parent bin: Solute transport > carrier-mediated transport > DMT superfamily
